L-methionine biosynthesis via salvage pathway in Mixia osmundae IAM 14324

Class: Amino-acid biosynthesis. Proteins placed by automatic annotation (unreviewed entries).

Sub-pathway: S-methyl-5-thio-alpha-D-ribose 1-phosphate from S-methyl-5'-thioadenosine (phosphorylase route)
Step 1 of 1: S-methyl-5'-thioadenosine phosphorylase (EC 2.4.2.28). Genes: Mo04556 (E5Q_04556, G7E4W6)
  S-methyl-5'-thioadenosine + phosphate = 5-(methylsulfanyl)-alpha-D-ribose 1-phosphate + adenine [RHEA:11852]

Sub-pathway: L-methionine from S-methyl-5-thio-alpha-D-ribose 1-phosphate
Step 2 of 6: methylthioribulose 1-phosphate dehydratase (EC 4.2.1.109). Genes: Mo06049 (E5Q_06049, G7E9N5)
  5-(methylsulfanyl)-D-ribulose 1-phosphate = 5-methylsulfanyl-2,3-dioxopentyl phosphate + H2O [RHEA:15549]
Step 5 of 6: acireductone dioxygenase (Ni(2+)-requiring) (EC 1.13.11.53); acireductone dioxygenase (Fe(2+)-requiring) (EC 1.13.11.54). Genes: Mo05907 (E5Q_05907, G7E995)
  1,2-dihydroxy-5-(methylsulfanyl)pent-1-en-3-one + O2 = 3-(methylsulfanyl)propanoate + CO + formate + 2 H(+) [RHEA:14161]
  1,2-dihydroxy-5-(methylsulfanyl)pent-1-en-3-one + O2 = 4-methylsulfanyl-2-oxobutanoate + formate + 2 H(+) [RHEA:24504]
